Adipocytokine signaling pathway - Corvus cornix (hooded crow)
KEGG pathway ccw04920
Organism: Corvus cornix (hooded crow) (Eukaryotes > Animals > Birds > Passeriformes)
Genes are placed on KEGG's reference pathway by orthology. The organism may not use every step.
Class: Organismal Systems > Endocrine system

Increased adipocyte volume and number are positively correlated with leptin production, and negatively correlated with production of adiponectin. Leptin is an important regulator of energy intake and metabolic rate primarily by acting at hypothalamic nuclei. Leptin exerts its anorectic effects by modulating the levels of neuropeptides such as NPY, AGRP, and alpha-MSH. This leptin action is through the JAK kinase, STAT3 phosphorylation, and nuclear transcriptional effect. Adiponectin lowers plasma glucose and FFAs. These effects are partly accounted for by adiponectin-induced AMPK activation, which in turn stimulates skeletal muscle fatty acid oxidation and glucose uptake. Furthermore, activation of AMPK by adiponectin suppresses endogenous glucose production, concomitantly with inhibition of PEPCK and G6Pase expression. The proinflammatory cytokine TNFalpha has been implicated as a link between obesity and insulin resistance. TNFalpha interferes with early steps of insulin signaling. Several data have shown that TNFalpha inhibits IRS1 tyrosine phosphorylation by promoting its serine phosphorylation. Among the serine/threonine kinases activated by TNFalpha, JNK, mTOR and IKK have been shown to be involved in this phosphorylation.

Interactions and regulation (reference wiring, genes placed by orthology):
* TNFRSF1A activates TRADD.
* TRADD activates TRAF2.
* TRAF2 indirectly activates MTOR, MAPK9/MAPK8/MAPK10 and CHUK/IKBKB/IKBKG.
* MTOR inhibits IRS1/IRS4/IRS2.
* CHUK/IKBKB/IKBKG phosphorylates NFKBIA/NFKBIE.
* CHUK/IKBKB/IKBKG inhibits IRS1/IRS4/IRS2 by phosphorylation.
* MAPK9/MAPK8/MAPK10 inhibits IRS1/IRS4/IRS2 by phosphorylation.
* 104693363 [TNFRSF1B] activates TRAF2.
* NFKB1/120412318 [RELA] dissociates from NFKBIA/NFKBIE.
* NFKB1/120412318 [RELA] induces expression of SOCS3.
* SOCS3 inhibits IRS1/IRS4/IRS2, LEPR and JAK2.
* LEPR activates JAK2.
* LEPR indirectly activates PPARA and STK11.
* JAK2 activates STAT3 and PTPN11/104693326 [PTPN11] by phosphorylation.
* STAT3 induces expression of SOCS3 and CPT1A.
* STAT3 represses expression of PPARGC1A, AGRP and NPY.
* CPT1A is linked to ACSL6 group (ACSL6, ACSL1, ACSL3, ACSL4, ACSL5, ACSBG1, ACSBG2) via Acyl-CoA.
* ACSL6 group is linked to Fatty acid (relation type not given).
* PPARA induces expression of CPT1A.
* PPARA is linked to Long-chain fatty acid (relation type not given).
* STK11 activates PRKAA2 group (PRKAA2, PRKAA1, PRKAB1, PRKAB2, PRKAG2, PRKAG3) by phosphorylation.
* PRKAA2 group indirectly activates SLC2A1.
* PRKAA2 group indirectly inhibits PCK1 and G6PC1/G6PC2/G6PC3.
* PRKAA2 group inhibits ACACB by phosphorylation.
* ACACB is linked to CPT1A via Malonyl-CoA.
* PRKCQ activates CHUK/IKBKB/IKBKG and MAPK9/MAPK8/MAPK10.
* PRKCQ is linked to Diacylglycerol (relation type not given).
* AKT3/AKT1 is linked to N-Acylsphingosine (relation type not given).
* CD36 is linked to Fatty acid (relation type not given).
* LEP activates LEPR.
* ADIPOQ activates ADIPOR2/ADIPOR1.
* ADIPOR2/ADIPOR1 indirectly activates PPARA.
* ADIPOR2/ADIPOR1 binds APPL1.
* Calcium cation activates CAMKK2.
* CAMKK2 activates PRKAA2 group by phosphorylation.
* RXRA/RXRG is linked to 9-cis-Retinoic acid (relation type not given).

Genes:
* TNFRSF1A (104687033): tumor necrosis factor receptor superfamily member 1A [K03158]
* TRADD (104687492): tumor necrosis factor receptor type 1-associated DEATH domain protein [K03171]
* 104693363: tumor necrosis factor receptor superfamily member 1B [K05141]
* TRAF2 (104688205): TNF receptor-associated factor 2 isoform X1 [K03173; EC 2.3.2.27]
* MTOR (104693234): serine/threonine-protein kinase mTOR isoform X2 [K07203; EC 2.7.11.1]
* MAPK9 (104689594): mitogen-activated protein kinase 9 isoform X1 [K04440; EC 2.7.11.24]
* MAPK8 (104696634): mitogen-activated protein kinase 8 isoform X1 [K04440; EC 2.7.11.24]
* MAPK10 (104697227): mitogen-activated protein kinase 10 isoform X4 [K04440; EC 2.7.11.24]
* CHUK (104695067): inhibitor of nuclear factor kappa-B kinase subunit alpha isoform X1 [K04467; EC 2.7.11.10]
* IKBKB (104694916): inhibitor of nuclear factor kappa-B kinase subunit beta [K07209; EC 2.7.11.10]
* IKBKG (120412233): LOW QUALITY PROTEIN: NF-kappa-B essential modulator [K07210]
* NFKBIA (104688451): NF-kappa-B inhibitor alpha [K04734]
* NFKBIE (120411621): NF-kappa-B inhibitor epsilon [K05872]
* NFKB1 (104697095): nuclear factor NF-kappa-B p105 subunit isoform X1 [K02580]
* 120412318: LOW QUALITY PROTEIN: transcription factor p65-like [K04735]
* SOCS3 (120410982): suppressor of cytokine signaling 3 [K04696]
* IRS1 (109145556): LOW QUALITY PROTEIN: insulin receptor substrate 1 [K16172]
* IRS4 (104694453): LOW QUALITY PROTEIN: insulin receptor substrate 4 [K07187]
* IRS2 (104686328): LOW QUALITY PROTEIN: insulin receptor substrate 2 [K07187]
* AKT3 (104684403): RAC-gamma serine/threonine-protein kinase isoform X2 [K04456; EC 2.7.11.1]
* AKT1 (104687008): RAC-alpha serine/threonine-protein kinase [K04456; EC 2.7.11.1]
* CD36 (104686891): platelet glycoprotein 4 [K06259]
* ACSL6 (104697986): long-chain-fatty-acid--CoA ligase 6 isoform X4 [K01897; EC 6.2.1.3]
* ACSL1 (104690578): long-chain-fatty-acid--CoA ligase 1 [K01897; EC 6.2.1.3]
* ACSL3 (104693027): long-chain-fatty-acid--CoA ligase 3 isoform X1 [K01897; EC 6.2.1.3]
* ACSL4 (104694456): long-chain-fatty-acid--CoA ligase 4 isoform X1 [K01897; EC 6.2.1.3]
* ACSL5 (104695262): long-chain-fatty-acid--CoA ligase 5 [K01897; EC 6.2.1.3]
* ACSBG1 (104697464): long-chain-fatty-acid--CoA ligase ACSBG1 isoform X1 [K15013; EC 6.2.1.3]
* ACSBG2 (104697028): long-chain-fatty-acid--CoA ligase ACSBG2 isoform X1 [K15013; EC 6.2.1.3]
* PRKCQ (104694520): protein kinase C theta type [K18052; EC 2.7.11.13]
* LEP (120411839): leptin [K05424]
* LEPR (104695131): leptin receptor isoform X2 [K05062]
* JAK2 (104685173): tyrosine-protein kinase JAK2 [K04447; EC 2.7.10.2]
* STAT3 (104697761): signal transducer and activator of transcription 3 isoform X1 [K04692]
* AGRP (104691777): agouti-related protein [K05231]
* NPY (104689103): pro-neuropeptide Y [K05232]
* PPARGC1A (104690702): peroxisome proliferator-activated receptor gamma coactivator 1-alpha isoform X2 [K07202]
* PCK1 (104687617): phosphoenolpyruvate carboxykinase, cytosolic [GTP] [K01596; EC 4.1.1.32]
* G6PC1 (104697772): glucose-6-phosphatase [K01084; EC 3.1.3.9]
* G6PC2 (104693903): glucose-6-phosphatase 2 [K01084; EC 3.1.3.9]
* G6PC3 (120411196): glucose-6-phosphatase 3 [K01084; EC 3.1.3.9]
* PTPN11 (104688668): tyrosine-protein phosphatase non-receptor type 11 [K07293; EC 3.1.3.48]
* 104693326: tyrosine-protein phosphatase non-receptor type 11-like [K07293; EC 3.1.3.48]
* PPARA (104696098): peroxisome proliferator-activated receptor alpha isoform X1 [K07294]
* RXRA (104688345): retinoic acid receptor RXR-alpha isoform X1 [K08524]
* RXRG (104695611): retinoic acid receptor RXR-gamma isoform X4 [K08526]
* ADIPOQ (104693052): adiponectin [K07296]
* ADIPOR2 (104692241): adiponectin receptor protein 2 [K07297]
* ADIPOR1 (104692473): adiponectin receptor protein 1 isoform X1 [K07297]
* APPL1 (104683267): DCC-interacting protein 13-alpha [K08733]
* STK11 (104697015): serine/threonine-protein kinase STK11 [K07298; EC 2.7.11.1]
* CAMKK2 (104688834): calcium/calmodulin-dependent protein kinase kinase 2 [K07359; EC 2.7.11.17]
* PRKAA2 (104695510): 5'-AMP-activated protein kinase catalytic subunit alpha-2 isoform X1 [K07198; EC 2.7.11.31]
* PRKAA1 (104686759): 5'-AMP-activated protein kinase catalytic subunit alpha-1 [K07198; EC 2.7.11.31]
* PRKAB1 (104688531): 5'-AMP-activated protein kinase subunit beta-1 [K07199]
* PRKAB2 (104695440): 5'-AMP-activated protein kinase subunit beta-2 isoform X1 [K07199]
* PRKAG2 (104686512): 5'-AMP-activated protein kinase subunit gamma-2 isoform X1 [K07200]
* PRKAG3 (104693965): 5'-AMP-activated protein kinase subunit gamma-3 isoform X1 [K07200]
* ACACB (104688808): acetyl-CoA carboxylase 2 [K01946; EC 6.4.1.2, 6.3.4.14, 2.1.3.15]
* CPT1A (104693295): carnitine O-palmitoyltransferase 1, liver isoform [K08765; EC 2.3.1.21]
* SLC2A1 (104698570): solute carrier family 2, facilitated glucose transporter member 1 isoform X1 [K07299]
